RNA degradation - Ralstonia pseudosolanacearum GMI1000
KEGG pathway rso03018
Organism: Ralstonia pseudosolanacearum GMI1000 (Prokaryotes > Bacteria > Betaproteobacteria > Ralstonia)
The steps and any description are KEGG's general ones. This genome's genes are matched to them by orthology.
Class: Genetic Information Processing > Folding, sorting and degradation

Genes
- nudH (RSc2817): probable (di)nucleoside polyphosphate hydrolase protein [K08311; EC 3.6.1.-]
- rne (RSc1040): probable ribonuclease e (rnase e) protein [K08300; EC 3.1.26.12]
- eno (RSc1129): probable enolase (2-phosphoglycerate dehydratase) (2-phospho-d-glycerate hydro-lyase) protein [K01689; EC 4.2.1.11]
- pnp (RSc2067): probable polyribonucleotide nucleotidyltransferase protein [K00962; EC 2.7.7.8]
- rhlE1 (RSc0539): probable atp-dependent rna helicase protein [K11927; EC 5.6.2.7]
- rhlE2 (RSc2211): probable atp-dependent rna helicase protein [K11927; EC 5.6.2.7]
- rnr (RSc1228): probable exoribonuclease rnase r (vacb protein) [K12573; EC 3.1.13.1]
- recQ (RSc3025): probable atp-dependent dna helicase protein [K03654; EC 5.6.2.4]
- rho (RSc1187): probable transcription termination factor rho (helicase) protein [K03628]
- dnaK (RSc2635): probable chaperone protein dnak (heat shock protein 70) (heat shock 70 kdaprotein) (hsp70). [K04043]
- mopA (RSc0642): probable 60 kda chaperonin (protein cpn60) (groel protein). [K04077; EC 5.6.1.7]
- hfq (RSc1220): putative hfq protein. [K03666]
- ppk (RSc1536): probable polyphosphate kinase protein [K00937; EC 2.7.4.1]
- pcnB (RSc2627): probable polynucleotide adenylyltransferase protein [K00970; EC 2.7.7.19]
